Organism: Thalassotalea agarivorans. Proteins placed by automatic annotation (unreviewed entries).

Other members. Genes: SAMN05660429_01322 (A0A1I0CTJ7)

Pathway: nitrate reduction (assimilation) (nitrogen metabolism) in Thalassotalea agarivorans.
